# Protein homeostasis > proteolysis > serine-type peptidase activities > S8-class protease (subtilisin) families

Organism: Actinidia chinensis
Source: MapMan bin assignment (PLAZA 5.0)

Protein homeostasis > proteolysis > serine-type peptidase activities > S8-class protease (subtilisin) families > protease (SBT1) (11):
Actinidia03941 Actinidia09512 Actinidia13530 Actinidia21826 Actinidia22679 Actinidia23292 Actinidia23293 Actinidia31243 Actinidia32822 Actinidia37796 Actinidia39654

Protein homeostasis > proteolysis > serine-type peptidase activities > S8-class protease (subtilisin) families > protease (SBT2) (3):
Actinidia01282 Actinidia07281 Actinidia26881

Protein homeostasis > proteolysis > serine-type peptidase activities > S8-class protease (subtilisin) families > protease (SBT3) (3):
Actinidia00567, Actinidia04186, Actinidia16234

Protein homeostasis > proteolysis > serine-type peptidase activities > S8-class protease (subtilisin) families > protease (SBT4) (7):
Actinidia02439, Actinidia02906, Actinidia09579, Actinidia13697, Actinidia13698, Actinidia31183, Actinidia36566

Protein homeostasis > proteolysis > serine-type peptidase activities > S8-class protease (subtilisin) families > protease (SBT5) (5):
Actinidia02273, Actinidia07664, Actinidia19471, Actinidia20609, Actinidia20852

Protein homeostasis > proteolysis > serine-type peptidase activities > S8-class protease (subtilisin) families > protease (SBT6.1) (2):
Actinidia32680, Actinidia07413

Protein homeostasis > proteolysis > serine-type peptidase activities > S8-class protease (subtilisin) families > protease (SBT6.2) (4):
Actinidia25880 Actinidia27741 Actinidia34121 Actinidia28326

Identifier: 19.4.2.1
Parent bin: Protein homeostasis > proteolysis > serine-type peptidase activities
Child terms with annotated genes: Protein homeostasis > proteolysis > serine-type peptidase activities > S8-class protease (subtilisin) families > protease (SBT1) (11); Protein homeostasis > proteolysis > serine-type peptidase activities > S8-class protease (subtilisin) families > protease (SBT2) (3); Protein homeostasis > proteolysis > serine-type peptidase activities > S8-class protease (subtilisin) families > protease (SBT3) (3); Protein homeostasis > proteolysis > serine-type peptidase activities > S8-class protease (subtilisin) families > protease (SBT4) (7); Protein homeostasis > proteolysis > serine-type peptidase activities > S8-class protease (subtilisin) families > protease (SBT5) (5); Protein homeostasis > proteolysis > serine-type peptidase activities > S8-class protease (subtilisin) families > protease (SBT6.1) (2); Protein homeostasis > proteolysis > serine-type peptidase activities > S8-class protease (subtilisin) families > protease (SBT6.2) (4)
